Pathway: Phenylalanine metabolism - Verrucomicrobia bacterium S94
KEGG pathway vbs00360
Organism: Verrucomicrobia bacterium S94 (Prokaryotes > Bacteria > Verrucomicrobiota > unclassified Verrucomicrobia)
Genes are placed on KEGG's reference pathway by orthology. The organism may not use every step.
Class: Metabolism > Amino acid metabolism

Reactions
* trans-Cinnamate => cis-3-(3-Carboxyethenyl)-3,5-cyclohexadiene-1,2-diol. trans-Cinnamate + Oxygen + NADH + H+ <=> cis-3-(3-Carboxyethenyl)-3,5-cyclohexadiene-1,2-diol + NAD+ (R06783, EC 1.14.12.19). Catalysed by 3-phenylpropionate/trans-cinnamate dioxygenase ferredoxin component: EGM51_17720.
* 4-Hydroxy-2-oxopentanoate => Acetaldehyde. Acetaldehyde + Pyruvate <=> 4-Hydroxy-2-oxopentanoate (R00750, EC 4.1.3.39). Catalysed by 4-hydroxy 2-oxovalerate aldolase: EGM51_11690.
* Phenylacetic acid => Phenylacetyl-CoA. ATP + Phenylacetic acid + CoA <=> AMP + Diphosphate + Phenylacetyl-CoA (R02539, EC 6.2.1.30). Catalysed by phenylacetate-CoA ligase: EGM51_06490, EGM51_06505.
* Phenylpropanoate => cis-3-(Carboxy-ethyl)-3,5-cyclo-hexadiene-1,2-diol. Phenylpropanoate + Oxygen + NADH + H+ <=> cis-3-(Carboxy-ethyl)-3,5-cyclo-hexadiene-1,2-diol + NAD+ (R06782, EC 1.14.12.19). Catalysed by 3-phenylpropionate/trans-cinnamate dioxygenase ferredoxin component: EGM51_17720.
* Phenylacetyl-CoA => Phenylacetic acid. Phenylacetyl-CoA + H2O <=> Phenylacetic acid + CoA (R09840, EC 3.1.2.-). Catalysed by acyl-CoA thioesterase: EGM51_06470.
* Phenylpyruvate <=> L-Phenylalanine. L-Phenylalanine + 2-Oxoglutarate <=> Phenylpyruvate + L-Glutamate (R00694, EC 2.6.1.1, 2.6.1.9). Catalysed by aspartate aminotransferase: EGM51_14335; histidinol-phosphate aminotransferase: EGM51_06465, hisC (EGM51_01635).
* Phenylpyruvate <=> 2-Hydroxy-3-phenylpropenoate (R01378, EC 5.3.2.1). Catalysed by phenylpyruvate tautomerase: EGM51_11025.
* L-Phenylalanine => 2-Phenylacetamide. L-Phenylalanine + Oxygen <=> 2-Phenylacetamide + CO2 (R00698, EC 1.11.1.21). Catalysed by catalase-peroxidase: katG (EGM51_11730).

Compounds on the reference map, across all species
Pyruvate; Acetyl-CoA; Succinate; L-Phenylalanine; L-Tyrosine; Acetaldehyde; Succinyl-CoA; Fumarate; Phenylpyruvate; trans-Cinnamate; Benzoyl-CoA; Phenylacetyl-CoA; 2-Hydroxy-2,4-pentadienoate; Phenylacetaldehyde; 4-Hydroxyphenylacetate; 3-(2-Hydroxyphenyl)propanoate; trans-2-Hydroxycinnamate; alpha-Oxo-benzeneacetic acid; 3-Oxoadipyl-CoA; D-Phenylalanine; 2-Phenylacetamide; 2-Hydroxy-3-phenylpropenoate; N-Acetyl-L-phenylalanine; 4-Hydroxy-2-oxopentanoate; 3-(2,3-Dihydroxyphenyl)propanoate; Phenylacetylglutamine; 2-Hydroxy-6-oxonona-2,4-diene-1,9-dioate; Phenethylamine; 3-Hydroxyphenylacetate; Phenylacetylglycine; Phenyllactate; Phenylpropanoate; 2-Hydroxyphenylacetate; Phenylethyl alcohol; 2,6-Dihydroxyphenylacetate; Phenylacetic acid; 3-(3-Hydroxyphenyl)propanoic acid; cis-3-(Carboxy-ethyl)-3,5-cyclo-hexadiene-1,2-diol; trans-3-Hydroxycinnamate; cis-3-(3-Carboxyethenyl)-3,5-cyclohexadiene-1,2-diol; trans-2,3-Dihydroxycinnamate; 2-Hydroxy-6-ketononatrienedioate; 5-Carboxy-2-pentenoyl-CoA; (3S)-3-Hydroxyadipyl-CoA; Phenylglyoxylyl-CoA; 3-Oxo-5,6-dehydrosuberyl-CoA; 3-Oxo-5,6-dehydrosuberyl-CoA semialdehyde; 2-Oxepin-2(3H)-ylideneacetyl-CoA; 2-(1,2-Epoxy-1,2-dihydrophenyl)acetyl-CoA

Related pathways
* Glycolysis / Gluconeogenesis; Citrate cycle (TCA cycle); Tyrosine metabolism; Benzoate degradation; Phenylalanine, tyrosine and tryptophan biosynthesis
